Propanoate metabolism in Parabacteroides acidifaciens
Subsystem of 2290935.3 (emmamglass/ProbioticsAndWomensHealth), a genome-scale metabolic model of Parabacteroides acidifaciens. It holds 9 reactions and 10 genes.
The model file names no subsystems; reactions are grouped by the subsystem or pathway that their identifiers have in BiGG, VMH, KEGG or MetaCyc, so a group may be only a fragment of its pathway.
Gene identifiers with a prefix, such as pdi:BDI_3370, appear to be sequence matches in KEGG and can belong to other species.

- ATP + Propionate <=> ADP + Propionyl phosphate in the cytosol. ATP:propanoate phosphotransferase (EC 2.7.2.1, 2.7.2.15), encoded by pdi:BDI_3370.
- Phosphate + Propionyl-CoA <=> CoA + Propionyl phosphate in the cytosol. PTAALT-RXN (EC 2.3.1.-, 2.3.1.222, 2.3.1.8), encoded by parc:CI960_22940.
- ATP + Propionate => Propionyladenylate + PPi in the cytosol. ATP:propanoate adenyltransferase (EC 6.2.1.1, 6.2.1.17), encoded by rch:RUM_09930 or pdi:BDI_2255.
- CoA + Propionyladenylate <=> AMP + H+ + Propionyl-CoA in the cytosol. Propionyladenylate:Coa Propionyltransferase (EC 6.2.1.1, 6.2.1.17), encoded by rch:RUM_09930 or pdi:BDI_2255.
- Propionate + ATP + CoA <=> ADP + Phosphate + Propionyl-CoA in the cytosol. Propanoate:CoA ligase (ADP-forming) (EC 6.2.1.13), encoded by thv:ADU37_CDS00650.
- 2-Oxobutyrate + CoA <=> Formate + Propionyl-CoA in the cytosol. 2-Oxobutanoate formate lyase (EC 2.3.1.-, 2.3.1.54), encoded by pdi:BDI_3392 or elim:B2M23_04510.
- CoA + 2-Oxobutyrate + 2 Oxidizedferredoxin <=> CO2 + H+ + Propionyl-CoA + 2 Reducedferredoxin in the cytosol. 2-oxobutanoate:ferredoxin 2-oxidoreductase (CoA-propanoylating) (EC 1.2.7.1, 1.2.7.2), encoded by hbu:Hbut_0731.
- Glycerone-phosphate => Phosphate + 2-Oxopropanal in the cytosol. Glycerone-Phosphate Phosphate-Lyase (Methylglyoxal-Forming) (EC 4.2.3.3), encoded by pdi:BDI_2060.
- NADPH + H+ + 2-Oxopropanal <=> Acetol + NADP in the cytosol. R02528 (EC 1.1.1.-), encoded by pdi:BDI_0696.